Organism: Homo sapiens
Evidence: text mining, prediction, high-throughput screens or automatic expansion of pathway diagrams; not curated as such by hand

Text-mined or predicted regulation:
[this gene product] ([this gene product]) induces transcription of [this gene product] [ExTRI; PMID 18628665]
Transcription factors without a cited paper, each regulates transcription of [this gene product]: CEBPA [HOCOMOCO, JASPAR, PAZAR, DoRothEA confidence C]; EGR1, FOS, MITF, TFAP2C [PAZAR, DoRothEA confidence D]; SUZ12 [ENCODE-proximal]

Target: OLIG1
Identifier: Q8TAK6
Protein name: Oligodendrocyte transcription factor 1